A KEGG organism pathway
Organism: Drosophila willistoni (Eukaryotes > Animals > Insects > Diptera)
The steps and any description are KEGG's general ones. This genome's genes are matched to them by orthology.

Interactions and regulation (reference wiring, genes placed by orthology)
- Key: -> activation, -| inhibition, => induced expression, =| repressed expression, --- binding, -+- dissociation, ..> indirect effect, -/- lost interaction, ... state change.
- babo -> Smox
- ADP -> Lkb1
- Lkb1 -> AMPKalpha/alc; foxo (phosphorylation)
- AMPKalpha/alc -> foxo (phosphorylation)
- AMP -> Lkb1
- Med -> Smox
- bsk -> foxo (phosphorylation)
- nmo -| foxo (phosphorylation)
- 6638043 [IGF1] -> Sdr/6647111 [IGF1R]
- Sdr/6647111 [IGF1R] -> chico
- chico -> Pi3K92E/Pi3K21B
- Pi3K92E/Pi3K21B -> Phosphatidylinositol-3,4,5-trisphosphate
- Phosphatidylinositol-3,4,5-trisphosphate -> Pdk1
- Pdk1 -> IKKbeta; 6651427 [AKT]/6651428 [AKT] (phosphorylation)
- 6651427 [AKT]/6651428 [AKT] -> IKKbeta (phosphorylation)
- 6651427 [AKT]/6651428 [AKT] -| foxo (phosphorylation)
- IKKbeta -| foxo (phosphorylation)
- IKKbeta -| Pten
- Pten -| Phosphatidylinositol-3,4,5-trisphosphate (dephosphorylation)
- homer -> Pi3K92E/Pi3K21B (indirect effect)
- dco -> foxo (phosphorylation)
- p38b/6647745 [P38]/6651705 [P38] -> foxo (phosphorylation)
- Cdk2 -| foxo (phosphorylation)
- Art1 -> foxo (methylation)
- Usp7 -| foxo
- foxo => CycB/CycB3; 6652925 [CCND2]; CycG; polo/SAK; Gadd45; BNIP3; Atg12; Atg8a/6649626 [GABARAP]; 6645533 [katE]/6646697 [katE]; Sod2; tefu; 6646195 [pckA]/6646196 [pckA]; G6P; 6645471 [FBXO25_32]
- Egfr -> drk
- drk -> Sos
- Sos -> Ras85D
- Ras85D -> 6648391 [BRAF]
- 6648391 [BRAF] -> Dsor1 (phosphorylation)
- Dsor1 -> rl (phosphorylation)
- rl -| foxo (phosphorylation)

Genes
- babo (6646288): TGF-beta receptor type-1 isoform X4 [K04674; EC 2.7.11.30]
- Med (6647945): mothers against decapentaplegic homolog 4 isoform X1 [K04501]
- Smox (6649109): mothers against decapentaplegic homolog 3 [K23605]
- Lkb1 (6651086): serine/threonine-protein kinase STK11 [K07298; EC 2.7.11.1]
- AMPKalpha (6653054): 5'-AMP-activated protein kinase catalytic subunit alpha-2 [K07198; EC 2.7.11.31]
- alc (6652421): 5'-AMP-activated protein kinase subunit beta-1 [K07199]
- nmo (6645711): LOW QUALITY PROTEIN: serine/threonine-protein kinase NLK2 [K04468; EC 2.7.11.24]
- Skp2 (6647714): S-phase kinase-associated protein 2 [K03875]
- nej (6649171): histone acetyltransferase p300 [K04498; EC 2.3.1.48]
- Sirt1 (6642746): NAD-dependent histone deacetylase sirtuin-1 [K11411; EC 2.3.1.286]
- Usp7 (6649007): ubiquitin carboxyl-terminal hydrolase 7 [K11838; EC 3.4.19.12]
- bsk (6649965): stress-activated protein kinase JNK isoform X1 [K04440; EC 2.7.11.24]
- 6638043: uncharacterized protein LOC6638043 [K05459]
- 6647111: insulin-like receptor [K05087; EC 2.7.10.1]
- Sdr (6647336): insulin-like growth factor 1 receptor [K05087; EC 2.7.10.1]
- Ilp3 (124460625): probable insulin-like peptide 3 [K04526]
- 26529296: probable insulin-like peptide 5 [K04526]
- Ilp2 (6645318): probable insulin-like peptide 2 [K04526]
- Ilp1 (6645319): probable insulin-like peptide 1 [K04526]
- chico (6652608): insulin receptor substrate 1 isoform X1 [K16172]
- Pi3K92E (6649394): phosphatidylinositol 4,5-bisphosphate 3-kinase catalytic subunit delta isoform [K00922; EC 2.7.1.153]
- Pi3K21B (6651829): phosphatidylinositol 3-kinase regulatory subunit gamma [K02649]
- Pdk1 (6643143): 3-phosphoinositide-dependent protein kinase 1 isoform X2 [K06276; EC 2.7.11.1]
- IKKbeta (26529178): inhibitor of nuclear factor kappa-B kinase subunit beta [K07209; EC 2.7.11.10]
- Pten (6642648): phosphatidylinositol 3,4,5-trisphosphate 3-phosphatase and dual-specificity protein phosphatase PTEN isoform X1 [K01110; EC 3.1.3.16, 3.1.3.48, 3.1.3.67]
- 6651427: RAC serine/threonine-protein kinase [K04456; EC 2.7.11.1]
- 6651428: RAC serine/threonine-protein kinase [K04456; EC 2.7.11.1]
- foxo (6649777): forkhead box protein O isoform X1 [K09408]
- homer (6643957): LOW QUALITY PROTEIN: homer protein homolog 2 [K15010]
- dco (6649877): discs overgrown protein kinase [K08960; EC 2.7.11.1]
- Egfr (6637989): epidermal growth factor receptor isoform X2 [K04361; EC 2.7.10.1]
- drk (6637889): growth factor receptor-bound protein 2 [K04364]
- Sos (6644072): protein son of sevenless isoform X2 [K03099]
- Ras85D (6650000): ras-like protein 1 [K07827]
- 6648391: raf homolog serine/threonine-protein kinase Raf isoform X1 [K04365; EC 2.7.11.1]
- Dsor1 (6648268): dual specificity mitogen-activated protein kinase kinase dSOR1 isoform X1 [K04368; EC 2.7.12.2]
- rl (6652698): mitogen-activated protein kinase ERK-A [K04371; EC 2.7.11.24]
- p38b (6643685): mitogen-activated protein kinase p38b [K04441; EC 2.7.11.24]
- 6647745: mitogen-activated protein kinase p38a [K04441; EC 2.7.11.24]
- 6651705: mitogen-activated protein kinase HOG1 [K04441; EC 2.7.11.24]
- Cdk2 (6649527): cyclin-dependent kinase 2 [K02206; EC 2.7.11.22]
- Art1 (6651578): protein arginine N-methyltransferase 1-B [K11434; EC 2.1.1.319]
- slp1 (6642280): fork head domain transcription factor slp1 [K09385]
- slp2 (6642281): fork head domain transcription factor slp2 [K09385]
- CycB (6640285): G2/mitotic-specific cyclin-B [K21770]
- CycB3 (6649901): G2/mitotic-specific cyclin-B3 [K21771]
- 6652925: G1/S-specific cyclin-D1 [K10151]
- CycG (6648140): cyclin G [K10146]
- polo (6638839): serine/threonine-protein kinase polo [K06631; EC 2.7.11.21]
- SAK (6642935): serine/threonine-protein kinase PLK4 [K08863; EC 2.7.11.21]
- Gadd45 (6640073): growth arrest and DNA damage-inducible protein GADD45 alpha [K04402]
- BNIP3 (6646323): uncharacterized protein LOC6646323 isoform X1 [K15464]
- Atg12 (6639043): autophagy protein 12-like [K08336]
- Atg8a (6644665): gamma-aminobutyric acid receptor-associated protein [K08341]
- 6649626: gamma-aminobutyric acid receptor-associated protein [K08341]
- 6645533: catalase [K03781; EC 1.11.1.6]
- 6646697: catalase [K03781; EC 1.11.1.6]
- Sod2 (6640975): superoxide dismutase [Mn], mitochondrial [K04564; EC 1.15.1.1]
- tefu (6651745): serine/threonine-protein kinase ATM [K04728; EC 2.7.11.1]
- 6646195: phosphoenolpyruvate carboxykinase [GTP] [K01596; EC 4.1.1.32]
- 6646196: phosphoenolpyruvate carboxykinase [GTP] [K01596; EC 4.1.1.32]
- G6P (6644427): glucose-6-phosphatase catalytic subunit 1 [K01084; EC 3.1.3.9]
- 6645471: F-box only protein 32 [K10305]

Name of this pathway: FoxO signaling pathway - Drosophila willistoni
KEGG pathway dwi04068
Class: Environmental Information Processing > Signal transduction

The forkhead box O (FOXO) family of transcription factors regulates the expression of genes in cellular physiological events including apoptosis, cell-cycle control, glucose metabolism, oxidative stress resistance, and longevity. A central regulatory mechanism of FOXO proteins is phosphorylation by the serine-threonine kinase Akt/protein kinase B (Akt/PKB), downstream of phosphatidylinositol 3-kinase (PI3K), in response to insulin or several growth factors. Phosphorylation at three conserved residues results in the export of FOXO proteins from the nucleus to the cytoplasm, thereby decreasing expression of FOXO target genes. In contrast, the stress-activated c-Jun N-terminal kinase (JNK) and the energy sensing AMP-activated protein kinase (AMPK), upon oxidative and nutrient stress stimuli phosphorylate and activate FoxOs. Aside from PKB, JNK and AMPK, FOXOs are regulated by multiple players through several post-translational modifications, including phosphorylation, but also acetylation, methylation and ubiquitylation.
